MapMan bin: Lipid metabolism > lipid degradation > triacylglycerol lipase activities > diacyl-/triacylglycerol lipase activities > lipase (OBL)
Species: Panicum hallii
Database: MapMan bin assignment (PLAZA 5.0)
Identifier: 5.7.1.2.3
Parent bin: Lipid metabolism > lipid degradation > triacylglycerol lipase activities > diacyl-/triacylglycerol lipase activities

Genes assigned to this bin (4):
- Pahal.1G410700
- Pahal.3G122600
- Pahal.4G283800
- Pahal.7G321700
